Pathway: Xylene degradation - Macrococcus armenti
KEGG pathway mary00622
Organism: Macrococcus armenti (Prokaryotes > Bacteria > Bacilli > Macrococcus)
The steps and any description are KEGG's general ones. This genome's genes are matched to them by orthology.
Class: Metabolism > Xenobiotics biodegradation and metabolism

## Reactions
- 4-Methylcatechol => 2-Hydroxy-5-methyl-cis,cis-muconic semialdehyde. 4-Methylcatechol + Oxygen <=> 2-Hydroxy-5-methyl-cis,cis-muconic semialdehyde (R05295, EC 1.13.11.2). Catalysed by catechol 2,3-dioxygenase: LAU42_10220.
- 2-Hydroxy-5-methyl-cis,cis-muconate <=> 2-Oxo-5-methyl-cis-muconate (R05389, EC 5.3.2.6). Catalysed by 4-oxalocrotonate tautomerase: LAU42_05495.
- 2,3-Dihydroxytoluene => 2-Hydroxy-6-keto-2,4-heptadienoate. 2,3-Dihydroxytoluene + Oxygen <=> 2-Hydroxy-6-keto-2,4-heptadienoate (R04089, EC 1.13.11.2). Catalysed by catechol 2,3-dioxygenase: LAU42_10220.
